Organism: Bos taurus
EC: 3.1.6.8

Function
Hydrolyzes cerebroside sulfate.

Reactions catalysed
3-O-Sulfogalactosylceramide (d18:1/24:0) + Water => Galactosylceramide (d18:1/16:0) + Sulfate

Enzyme or complex: Arylsulfatase A (ARSA, UniProt Q08DD1)